Glycine biosynthesis in Paraburkholderia phytofirmans PsJN

Class: Amino-acid biosynthesis. Proteins placed by automatic annotation (unreviewed entries).

Sub-pathway: glycine from L-serine
Step 1 of 1: glycine hydroxymethyltransferase (EC 2.1.2.1). Genes: glyA (Bphyt_0765, B2T083), glyA (Bphyt_5063, B2TCK3)
  (6R)-5,10-methylene-5,6,7,8-tetrahydrofolate + glycine + H2O = (6S)-5,6,7,8-tetrahydrofolate + L-serine [RHEA:15481]
